A KEGG organism pathway
Organism: Alloalcanivorax dieselolei (Prokaryotes > Bacteria > other Gammaproteobacteria > Alloalcanivorax)
Derived from the reference map by orthology, which does not show that the pathway is active here.

## Reaction sequence 1 (genes listed for only part of it)
1. Tetrahydrofolate <=> 5,10-Methylenetetrahydrofolate. 5,10-Methylenetetrahydrofolate + Glycine + H2O <=> Tetrahydrofolate + L-Serine (R00945, EC 2.1.2.1). Catalysed by glycine hydroxymethyltransferase: glyA (B5T_00815).
2. 5,10-Methylenetetrahydrofolate <=> 5,10-Methenyltetrahydrofolate. 5,10-Methylenetetrahydrofolate + NADP+ <=> 5,10-Methenyltetrahydrofolate + NADPH (R01220, EC 1.5.1.5). Catalysed by methylenetetrahydrofolate dehydrogenase (NADP+) / methenyltetrahydrofolate cyclohydrolase: hmd (B5T_02383).
3. 5,10-Methenyltetrahydrofolate <=> 10-Formyltetrahydrofolate. 5,10-Methenyltetrahydrofolate + H2O <=> 10-Formyltetrahydrofolate + H+ (R01655, EC 3.5.4.9). Catalysed by methylenetetrahydrofolate dehydrogenase (NADP+) / methenyltetrahydrofolate cyclohydrolase: hmd.
4. 10-Formyltetrahydrofolate <=> Tetrahydrofolate. Reaction R00943. No gene is listed for this step.

## Reaction sequence 2 (genes listed for only part of it)
1. L-Methionine => S-Adenosyl-L-methionine. Orthophosphate + Diphosphate + S-Adenosyl-L-methionine <=> ATP + L-Methionine + H2O (R00177, EC 2.5.1.6). Catalysed by S-adenosylmethionine synthetase: metK (B5T_00254).
2. S-Adenosyl-L-methionine => S-Adenosyl-L-homocysteine. S-Adenosyl-L-methionine + DNA cytosine <=> S-Adenosyl-L-homocysteine + 5-Methylcytosine in DNA (R04858, EC 2.1.1.37). Catalysed by DNA (cytosine-5)-methyltransferase 1: B5T_01248.
3. S-Adenosyl-L-homocysteine => L-Homocysteine. S-Adenosyl-L-homocysteine + H2O <=> Adenosine + L-Homocysteine (R00192, EC 3.13.2.1). Catalysed by adenosylhomocysteinase: ahcY (B5T_00252).
4. L-Serine + L-Homocysteine => L-Cystathionine. Reaction R01290. No gene is listed for this step.

## Further reactions
* Betaine aldehyde => Betaine. Betaine aldehyde + NAD+ + H2O <=> Betaine + NADH + 2 H+ (R02565, EC 1.2.1.8). Catalysed by betaine-aldehyde dehydrogenase: B5T_02865.
* Betaine aldehyde => Betaine. Betaine aldehyde + NADP+ + H2O <=> Betaine + NADPH + 2 H+ (R02566, EC 1.2.1.8). Catalysed by betaine-aldehyde dehydrogenase: B5T_02865.
* 5-Methyltetrahydrofolate <=> Tetrahydrofolate. 5-Methyltetrahydrofolate + L-Homocysteine <=> Tetrahydrofolate + L-Methionine (R00946, EC 2.1.1.13). Catalysed by 5-methyltetrahydrofolate--homocysteine methyltransferase: metH (B5T_02222).
* Tetrahydrofolate <=> 5,10-Methylenetetrahydrofolate. [Protein]-S8-aminomethyldihydrolipoyllysine + Tetrahydrofolate <=> Dihydrolipoylprotein + 5,10-Methylenetetrahydrofolate + Ammonia (R04125, EC 2.1.2.10). Catalysed by glycine cleavage system T protein (aminomethyltransferase): gcvT (B5T_00296).
* 5,10-Methylenetetrahydrofolate <=> Dihydrofolate. dUMP + 5,10-Methylenetetrahydrofolate <=> Dihydrofolate + dTMP (R02101, EC 2.1.1.45). Catalysed by thymidylate synthase: thyA (B5T_00468).
* Dihydrofolate <=> Tetrahydrofolate. Tetrahydrofolate + NAD+ <=> Dihydrofolate + NADH + H+ (R00936, EC 1.5.1.3). Catalysed by dihydrofolate reductase: folA (B5T_00469).
* Dihydrofolate <=> Tetrahydrofolate. Tetrahydrofolate + NADP+ <=> Dihydrofolate + NADPH + H+ (R00939, EC 1.5.1.3). Catalysed by dihydrofolate reductase: folA.
* 5,10-Methylenetetrahydrofolate => 5-Methyltetrahydrofolate. 5-Methyltetrahydrofolate + NAD+ <=> 5,10-Methylenetetrahydrofolate + NADH + H+ (R07168, EC 1.5.1.54). Catalysed by methylenetetrahydrofolate reductase (NADH): metF (B5T_00251).
* 5,10-Methenyltetrahydrofolate => Folinic acid. Folinic acid <=> 5,10-Methenyltetrahydrofolate + H2O (R02300, EC 2.1.2.10). Catalysed by glycine cleavage system T protein (aminomethyltransferase): gcvT.
* Folinic acid => 5,10-Methenyltetrahydrofolate. ATP + Folinic acid + H+ <=> ADP + Orthophosphate + 5,10-Methenyltetrahydrofolate (R02301, EC 6.3.3.2). Catalysed by 5-formyltetrahydrofolate cyclo-ligase: B5T_00281.
* 5,10-Methenyltetrahydrofolate => Tetrahydrofolate. 5'-Phosphoribosylglycinamide + 5,10-Methenyltetrahydrofolate + H2O <=> 5'-Phosphoribosyl-N-formylglycinamide + Tetrahydrofolate (R04326, EC 2.1.2.2). Catalysed by phosphoribosylglycinamide formyltransferase 1: purN (B5T_02915).
* 10-Formyltetrahydrofolate => Tetrahydrofolate. 10-Formyltetrahydrofolate + H2O <=> Formate + Tetrahydrofolate (R00944, EC 3.5.1.10). Catalysed by formyltetrahydrofolate deformylase: purU (B5T_02830).
* 10-Formyltetrahydrofolate <=> Tetrahydrofolate. 10-Formyltetrahydrofolate + 5'-Phosphoribosylglycinamide <=> Tetrahydrofolate + 5'-Phosphoribosyl-N-formylglycinamide (R04325, EC 2.1.2.2). Catalysed by phosphoribosylglycinamide formyltransferase 1: purN.
* 10-Formyltetrahydrofolate <=> Tetrahydrofolate. 10-Formyltetrahydrofolate + 1-(5'-Phosphoribosyl)-5-amino-4-imidazolecarboxamide <=> Tetrahydrofolate + 1-(5'-Phosphoribosyl)-5-formamido-4-imidazolecarboxamide (R04560, EC 2.1.2.3). Catalysed by phosphoribosylaminoimidazolecarboxamide formyltransferase / IMP cyclohydrolase: purH (B5T_01009).
* Folate => Tetrahydrofolate. Tetrahydrofolate + 2 NAD+ <=> Folate + 2 NADH + 2 H+ (R00937, EC 1.5.1.3). Catalysed by dihydrofolate reductase: folA.
* Folate => Tetrahydrofolate. Tetrahydrofolate + 2 NADP+ <=> Folate + 2 NADPH + 2 H+ (R00940, EC 1.5.1.3). Catalysed by dihydrofolate reductase: folA.
* Folate <=> Dihydrofolate. Dihydrofolate + NAD+ <=> Folate + NADH + H+ (R02235, EC 1.5.1.3). Catalysed by dihydrofolate reductase: folA.
* Folate <=> Dihydrofolate. Dihydrofolate + NADP+ <=> Folate + NADPH + H+ (R02236, EC 1.5.1.3). Catalysed by dihydrofolate reductase: folA.

## Other genes on the map
* gcvP-2 (B5T_00298): putative glycine dehydrogenase [decarboxylating] subunit 1 [K00282; EC 1.4.4.2]
* gcvP-1 (B5T_00299): putative glycine dehydrogenase [decarboxylating] subunit 2 [K00283; EC 1.4.4.2]
* lpdG (B5T_02681): Dihydrolipoyl dehydrogenase [K00382; EC 1.8.1.4]
* gcvH (B5T_00297): Glycine cleavage system H protein [K02437]

Name of this pathway: One carbon pool by folate - Alloalcanivorax dieselolei
KEGG pathway adi00670
Class: Metabolism > Metabolism of cofactors and vitamins

## Modules complete in this genome
* Tetrahydrofolate biosynthesis, GTP => THF (M00126)
* Glycine cleavage system (M00621)
